Organism: Linum usitatissimum
Source: PlantRegMap (part 1 of 2)
Method: promoter scan with the factor's binding motif, no further support

Genes with the motif in their promoter (3219):
Lus10043130.g, Lus10041308.g, Lus10006028.g, Lus10021169.g, Lus10020784.g, Lus10042778.g, Lus10032081.g, Lus10002953.g, Lus10010442.g, Lus10001956.g, Lus10010320.g, Lus10041021.g, Lus10027727.g, Lus10003245.g, Lus10008767.g, Lus10014524.g, Lus10017840.g, Lus10009888.g, Lus10033817.g, Lus10003040.g, Lus10037084.g, Lus10032983.g, Lus10006233.g, Lus10031811.g, Lus10009180.g,
Lus10011523.g, Lus10036734.g, Lus10036801.g, Lus10033344.g, Lus10026647.g, Lus10034331.g, Lus10005477.g, Lus10006671.g, Lus10019258.g, Lus10031386.g, Lus10015982.g, Lus10019880.g, Lus10037448.g, Lus10027243.g, Lus10031326.g, Lus10041210.g, Lus10011359.g, Lus10008101.g, Lus10027633.g, Lus10035154.g, Lus10025538.g, Lus10029448.g, Lus10018149.g, Lus10022699.g, Lus10008470.g,
Lus10018712.g, Lus10016515.g, Lus10032289.g, Lus10020516.g, Lus10005953.g, Lus10032713.g, Lus10003570.g, Lus10018769.g, Lus10033262.g, Lus10027123.g, Lus10024508.g, Lus10026780.g, Lus10030612.g, Lus10034643.g, Lus10030820.g, Lus10006321.g, Lus10031325.g, Lus10013133.g, Lus10010278.g, Lus10035589.g, Lus10005290.g, Lus10033599.g, Lus10012531.g, Lus10029643.g, Lus10004041.g,
Lus10017642.g, Lus10020083.g, Lus10037424.g, Lus10033981.g, Lus10018575.g, Lus10014155.g, Lus10041866.g, Lus10018171.g, Lus10014814.g, Lus10008961.g, Lus10038953.g, Lus10019868.g, Lus10025301.g, Lus10001230.g, Lus10035393.g, Lus10009783.g, Lus10017043.g, Lus10002421.g, Lus10028429.g, Lus10013123.g, Lus10011097.g, Lus10043415.g, Lus10019349.g, Lus10010108.g, Lus10029057.g,
Lus10012146.g, Lus10035424.g, Lus10003279.g, Lus10023618.g, Lus10012168.g, Lus10036956.g, Lus10012111.g, Lus10006092.g, Lus10003050.g, Lus10001289.g, Lus10037076.g, Lus10042141.g, Lus10043447.g, Lus10015496.g, Lus10001649.g, Lus10017401.g, Lus10013941.g, Lus10018056.g, Lus10029280.g, Lus10006043.g, Lus10033963.g, Lus10006616.g, Lus10032208.g, Lus10036232.g, Lus10040370.g,
Lus10041816.g, Lus10029162.g, Lus10017042.g, Lus10028995.g, Lus10040928.g, Lus10042572.g, Lus10023413.g, Lus10028735.g, Lus10001264.g, Lus10011834.g, Lus10014833.g, Lus10037070.g, Lus10018307.g, Lus10042728.g, Lus10005868.g, Lus10002332.g, Lus10019060.g, Lus10031953.g, Lus10004651.g, Lus10013726.g, Lus10021402.g, Lus10037907.g, Lus10040572.g, Lus10022817.g, Lus10029068.g,
Lus10030651.g, Lus10035811.g, Lus10000433.g, Lus10003322.g, Lus10000928.g, Lus10004065.g, Lus10020869.g, Lus10033620.g, Lus10001095.g, Lus10040130.g, Lus10025921.g, Lus10020480.g, Lus10016066.g, Lus10014617.g, Lus10030835.g, Lus10036974.g, Lus10033862.g, Lus10025486.g, Lus10040741.g, Lus10035313.g, Lus10000338.g, Lus10039669.g, Lus10025165.g, Lus10016763.g, Lus10005073.g,
Lus10020864.g, Lus10017723.g, Lus10041562.g, Lus10011840.g, Lus10025774.g, Lus10017576.g, Lus10001906.g, Lus10035091.g, Lus10012715.g, Lus10036643.g, Lus10032776.g, Lus10025290.g, Lus10014610.g, Lus10037266.g, Lus10015589.g, Lus10017203.g, Lus10038322.g, Lus10018269.g, Lus10026708.g, Lus10021388.g, Lus10003243.g, Lus10038120.g, Lus10012743.g, Lus10023220.g, Lus10031587.g,
Lus10042305.g, Lus10008586.g, Lus10030743.g, Lus10009199.g, Lus10023054.g, Lus10005152.g, Lus10030033.g, Lus10016299.g, Lus10014164.g, Lus10032693.g, Lus10025640.g, Lus10022560.g, Lus10006521.g, Lus10026405.g, Lus10027292.g, Lus10033542.g, Lus10037795.g, Lus10028402.g, Lus10038214.g, Lus10010736.g, Lus10011072.g, Lus10003487.g, Lus10032798.g, Lus10002313.g, Lus10029431.g,
Lus10036286.g, Lus10034726.g, Lus10000755.g, Lus10027932.g, Lus10027490.g, Lus10019775.g, Lus10037756.g, Lus10018830.g, Lus10024246.g, Lus10011461.g, Lus10030042.g, Lus10011941.g, Lus10022142.g, Lus10031639.g, Lus10031295.g, Lus10028854.g, Lus10032439.g, Lus10006982.g, Lus10005904.g, Lus10006432.g, Lus10014929.g, Lus10021564.g, Lus10006224.g, Lus10043402.g, Lus10035513.g,
Lus10008055.g, Lus10041513.g, Lus10019368.g, Lus10001355.g, Lus10002598.g, Lus10029106.g, Lus10036348.g, Lus10010860.g, Lus10037531.g, Lus10014730.g, Lus10021416.g, Lus10038389.g, Lus10036426.g, Lus10028872.g, Lus10011264.g, Lus10019874.g, Lus10040912.g, Lus10000661.g, Lus10014070.g, Lus10032720.g, Lus10018631.g, Lus10015876.g, Lus10034091.g, Lus10037731.g, Lus10020202.g,
Lus10008821.g, Lus10041612.g, Lus10022217.g, Lus10042099.g, Lus10015345.g, Lus10017524.g, Lus10029645.g, Lus10036406.g, Lus10010020.g, Lus10041923.g, Lus10024344.g, Lus10002880.g, Lus10022048.g, Lus10009077.g, Lus10035148.g, Lus10013607.g, Lus10026731.g, Lus10029416.g, Lus10002764.g, Lus10028002.g, Lus10003745.g, Lus10011497.g, Lus10042322.g, Lus10023637.g, Lus10002778.g,
Lus10037596.g, Lus10007016.g, Lus10009136.g, Lus10010484.g, Lus10036236.g, Lus10021984.g, Lus10037308.g, Lus10005077.g, Lus10038235.g, Lus10017193.g, Lus10041846.g, Lus10022775.g, Lus10019798.g, Lus10038740.g, Lus10019620.g, Lus10037934.g, Lus10021883.g, Lus10035700.g, Lus10033287.g, Lus10006865.g, Lus10005778.g, Lus10023972.g, Lus10012465.g, Lus10012527.g, Lus10018535.g,
Lus10026222.g, Lus10025854.g, Lus10011163.g, Lus10028165.g, Lus10029969.g, Lus10020228.g, Lus10019126.g, Lus10042812.g, Lus10032411.g, Lus10024015.g, Lus10017330.g, Lus10002800.g, Lus10026859.g, Lus10013772.g, Lus10019210.g, Lus10001948.g, Lus10024446.g, Lus10004692.g, Lus10014530.g, Lus10036404.g, Lus10039720.g, Lus10006672.g, Lus10027656.g, Lus10004965.g, Lus10004040.g,
Lus10039668.g, Lus10033229.g, Lus10015188.g, Lus10035077.g, Lus10010931.g, Lus10027199.g, Lus10027543.g, Lus10024894.g, Lus10011885.g, Lus10026155.g, Lus10002822.g, Lus10002013.g, Lus10021958.g, Lus10026662.g, Lus10027323.g, Lus10032075.g, Lus10041278.g, Lus10038128.g, Lus10034375.g, Lus10017376.g, Lus10013314.g, Lus10016630.g, Lus10028984.g, Lus10012216.g, Lus10012650.g,
Lus10042818.g, Lus10001835.g, Lus10034495.g, Lus10017523.g, Lus10038266.g, Lus10006314.g, Lus10019209.g, Lus10036914.g, Lus10000963.g, Lus10033077.g, Lus10022616.g, Lus10041148.g, Lus10041922.g, Lus10007130.g, Lus10033630.g, Lus10007462.g, Lus10008839.g, Lus10025302.g, Lus10023984.g, Lus10030972.g, Lus10029848.g, Lus10032949.g, Lus10041735.g, Lus10034877.g, Lus10018990.g,
Lus10038246.g, Lus10034256.g, Lus10031016.g, Lus10035637.g, Lus10013321.g, Lus10020263.g, Lus10015443.g, Lus10010151.g, Lus10029957.g, Lus10010972.g, Lus10039113.g, Lus10014844.g, Lus10030524.g, Lus10023702.g, Lus10012018.g, Lus10022310.g, Lus10010923.g, Lus10018915.g, Lus10039035.g, Lus10005423.g, Lus10039538.g, Lus10002571.g, Lus10042536.g, Lus10006111.g, Lus10020537.g,
Lus10022909.g, Lus10003344.g, Lus10035411.g, Lus10019465.g, Lus10028882.g, Lus10009933.g, Lus10001502.g, Lus10016397.g, Lus10035930.g, Lus10016603.g, Lus10018741.g, Lus10000227.g, Lus10024805.g, Lus10004183.g, Lus10018952.g, Lus10005848.g, Lus10037584.g, Lus10020907.g, Lus10037771.g, Lus10038665.g, Lus10009338.g, Lus10002351.g, Lus10033468.g, Lus10033984.g, Lus10014747.g,
Lus10022251.g, Lus10003336.g, Lus10018359.g, Lus10021415.g, Lus10007555.g, Lus10029825.g, Lus10026883.g, Lus10009449.g, Lus10012037.g, Lus10034156.g, Lus10001702.g, Lus10009080.g, Lus10033030.g, Lus10006710.g, Lus10039302.g, Lus10009436.g, Lus10019021.g, Lus10030289.g, Lus10008565.g, Lus10022157.g, Lus10020832.g, Lus10029886.g, Lus10029890.g, Lus10004581.g, Lus10023703.g,
Lus10022565.g, Lus10037107.g, Lus10042142.g, Lus10039541.g, Lus10019391.g, Lus10041585.g, Lus10036251.g, Lus10037960.g, Lus10040738.g, Lus10032986.g, Lus10013700.g, Lus10023900.g, Lus10030485.g, Lus10012100.g, Lus10005039.g, Lus10038945.g, Lus10020902.g, Lus10034554.g, Lus10011274.g, Lus10006423.g, Lus10019463.g, Lus10034851.g, Lus10003764.g, Lus10025530.g, Lus10018811.g,
Lus10038684.g, Lus10031130.g, Lus10013479.g, Lus10011464.g, Lus10004216.g, Lus10037343.g, Lus10010895.g, Lus10008845.g, Lus10018050.g, Lus10033394.g, Lus10016273.g, Lus10008249.g, Lus10011179.g, Lus10011850.g, Lus10027276.g, Lus10022224.g, Lus10003966.g, Lus10039406.g, Lus10033445.g, Lus10039556.g, Lus10029070.g, Lus10033133.g, Lus10007083.g, Lus10031375.g, Lus10002159.g,
Lus10038157.g, Lus10038014.g, Lus10008511.g, Lus10022315.g, Lus10006676.g, Lus10028258.g, Lus10000591.g, Lus10015796.g, Lus10017404.g, Lus10028944.g, Lus10004873.g, Lus10009826.g, Lus10021064.g, Lus10006779.g, Lus10021365.g, Lus10007946.g, Lus10032523.g, Lus10010461.g, Lus10010482.g, Lus10041595.g, Lus10042543.g, Lus10013122.g, Lus10037677.g, Lus10018926.g, Lus10020875.g,
Lus10015001.g, Lus10004197.g, Lus10011366.g, Lus10010519.g, Lus10016562.g, Lus10005041.g, Lus10012879.g, Lus10000574.g, Lus10007649.g, Lus10038273.g, Lus10034449.g, Lus10010277.g, Lus10018818.g, Lus10032196.g, Lus10031828.g, Lus10014836.g, Lus10038019.g, Lus10031898.g, Lus10032972.g, Lus10010143.g, Lus10001177.g, Lus10017433.g, Lus10001889.g, Lus10010223.g, Lus10002229.g,
Lus10025441.g, Lus10033447.g, Lus10008068.g, Lus10035600.g, Lus10033351.g, Lus10014333.g, Lus10032243.g, Lus10019628.g, Lus10043201.g, Lus10015154.g, Lus10029240.g, Lus10008782.g, Lus10013717.g, Lus10012946.g, Lus10032440.g, Lus10008390.g, Lus10023911.g, Lus10024597.g, Lus10021244.g, Lus10022404.g, Lus10034173.g, Lus10006829.g, Lus10033619.g, Lus10028225.g, Lus10023625.g,
Lus10016833.g, Lus10039381.g, Lus10016014.g, Lus10039818.g, Lus10035665.g, Lus10019262.g, Lus10014998.g, Lus10015362.g, Lus10008721.g, Lus10011054.g, Lus10029637.g, Lus10011765.g, Lus10017811.g, Lus10026584.g, Lus10010752.g, Lus10007341.g, Lus10011050.g, Lus10021494.g, Lus10030740.g, Lus10034203.g, Lus10006187.g, Lus10030359.g, Lus10003097.g, Lus10036420.g, Lus10010854.g,
Lus10020655.g, Lus10014783.g, Lus10002678.g, Lus10002628.g, Lus10012290.g, Lus10028689.g, Lus10026541.g, Lus10027780.g, Lus10026117.g, Lus10012371.g, Lus10023676.g, Lus10006304.g, Lus10038348.g, Lus10024360.g, Lus10012025.g, Lus10038005.g, Lus10005120.g, Lus10029495.g, Lus10004750.g, Lus10014804.g, Lus10023128.g, Lus10001266.g, Lus10027642.g, Lus10014999.g, Lus10018985.g,
Lus10019467.g, Lus10041657.g, Lus10018928.g, Lus10033207.g, Lus10000414.g, Lus10010577.g, Lus10008039.g, Lus10035299.g, Lus10029760.g, Lus10009033.g, Lus10040234.g, Lus10010339.g, Lus10032618.g, Lus10026030.g, Lus10027901.g, Lus10036671.g, Lus10042140.g, Lus10027624.g, Lus10001818.g, Lus10042250.g, Lus10012321.g, Lus10009528.g, Lus10042937.g, Lus10011120.g, Lus10038962.g,
Lus10040139.g, Lus10015292.g, Lus10034913.g, Lus10008041.g, Lus10041494.g, Lus10024768.g, Lus10005532.g, Lus10004814.g, Lus10019975.g, Lus10007863.g, Lus10017088.g, Lus10036909.g, Lus10035059.g, Lus10038624.g, Lus10020285.g, Lus10004179.g, Lus10006150.g, Lus10026246.g, Lus10034431.g, Lus10019638.g, Lus10039673.g, Lus10012069.g, Lus10034995.g, Lus10038971.g, Lus10001949.g,
Lus10037883.g, Lus10027049.g, Lus10009416.g, Lus10014001.g, Lus10013285.g, Lus10026319.g, Lus10040202.g, Lus10042533.g, Lus10000341.g, Lus10038006.g, Lus10043005.g, Lus10008810.g, Lus10018145.g, Lus10006745.g, Lus10028604.g, Lus10003518.g, Lus10039076.g, Lus10011755.g, Lus10024586.g, Lus10011286.g, Lus10031735.g, Lus10029400.g, Lus10013228.g, Lus10031656.g, Lus10027366.g,
Lus10012218.g, Lus10008853.g, Lus10008302.g, Lus10032955.g, Lus10029677.g, Lus10036544.g, Lus10018413.g, Lus10036195.g, Lus10031394.g, Lus10004602.g, Lus10040111.g, Lus10033056.g, Lus10015149.g, Lus10037402.g, Lus10008948.g, Lus10033547.g, Lus10026064.g, Lus10007744.g, Lus10015961.g, Lus10007785.g, Lus10008437.g, Lus10018115.g, Lus10031754.g, Lus10028616.g, Lus10008111.g,
Lus10034054.g, Lus10029624.g, Lus10030691.g, Lus10000322.g, Lus10030031.g, Lus10033979.g, Lus10032063.g, Lus10013425.g, Lus10005230.g, Lus10035126.g, Lus10003193.g, Lus10006538.g, Lus10024885.g, Lus10025419.g, Lus10023434.g, Lus10037848.g, Lus10043155.g, Lus10041351.g, Lus10009147.g, Lus10041924.g, Lus10039774.g, Lus10007616.g, Lus10024887.g, Lus10026986.g, Lus10041915.g,
Lus10011142.g, Lus10006414.g, Lus10009510.g, Lus10022222.g, Lus10013515.g, Lus10026381.g, Lus10030220.g, Lus10034004.g, Lus10008025.g, Lus10001563.g, Lus10007796.g, Lus10024902.g, Lus10037773.g, Lus10036380.g, Lus10025279.g, Lus10034966.g, Lus10019409.g, Lus10041575.g, Lus10013457.g, Lus10041566.g, Lus10016872.g, Lus10004545.g, Lus10005341.g, Lus10035678.g, Lus10039902.g,
Lus10030698.g, Lus10004328.g, Lus10034711.g, Lus10032617.g, Lus10037749.g, Lus10008772.g, Lus10027360.g, Lus10024516.g, Lus10014832.g, Lus10037499.g, Lus10043382.g, Lus10042008.g, Lus10013856.g, Lus10024753.g, Lus10004181.g, Lus10043316.g, Lus10006722.g, Lus10012567.g, Lus10035750.g, Lus10028628.g, Lus10019298.g, Lus10017607.g, Lus10025614.g, Lus10038148.g, Lus10027027.g,
Lus10030339.g, Lus10004807.g, Lus10039917.g, Lus10031345.g, Lus10042187.g, Lus10037900.g, Lus10039578.g, Lus10030424.g, Lus10026034.g, Lus10017422.g, Lus10028880.g, Lus10012588.g, Lus10015274.g, Lus10033068.g, Lus10038026.g, Lus10015779.g, Lus10002025.g, Lus10034515.g, Lus10007847.g, Lus10017781.g, Lus10038333.g, Lus10004312.g, Lus10002962.g, Lus10016462.g, Lus10026827.g,
Lus10017905.g, Lus10032176.g, Lus10024498.g, Lus10023412.g, Lus10013665.g, Lus10023868.g, Lus10000437.g, Lus10031422.g, Lus10043411.g, Lus10012579.g, Lus10002298.g, Lus10033088.g, Lus10029216.g, Lus10014928.g, Lus10025360.g, Lus10005896.g, Lus10041995.g, Lus10006864.g, Lus10029817.g, Lus10012084.g, Lus10021583.g, Lus10036957.g, Lus10011119.g, Lus10022493.g, Lus10016589.g,
Lus10039745.g, Lus10032077.g, Lus10040397.g, Lus10021658.g, Lus10001973.g, Lus10013644.g, Lus10036655.g, Lus10016319.g, Lus10009536.g, Lus10021941.g, Lus10024870.g, Lus10005636.g, Lus10014464.g, Lus10018931.g, Lus10035164.g, Lus10025418.g, Lus10013681.g, Lus10028712.g, Lus10032291.g, Lus10035823.g, Lus10017084.g, Lus10023607.g, Lus10040238.g, Lus10035551.g, Lus10037491.g,
Lus10005970.g, Lus10011412.g, Lus10018908.g, Lus10041193.g, Lus10018735.g, Lus10000682.g, Lus10029669.g, Lus10001306.g, Lus10015587.g, Lus10007620.g, Lus10016156.g, Lus10006685.g, Lus10031451.g, Lus10001609.g, Lus10007955.g, Lus10009942.g, Lus10026715.g, Lus10041993.g, Lus10031438.g, Lus10042940.g, Lus10007953.g, Lus10014120.g, Lus10021126.g, Lus10005197.g, Lus10033594.g,
Lus10026884.g, Lus10041655.g, Lus10002963.g, Lus10003888.g, Lus10036452.g, Lus10009259.g, Lus10040935.g, Lus10024787.g, Lus10030245.g, Lus10012119.g, Lus10038392.g, Lus10014740.g, Lus10017223.g, Lus10005994.g, Lus10015148.g, Lus10035955.g, Lus10006500.g, Lus10037116.g, Lus10011895.g, Lus10029245.g, Lus10039956.g, Lus10027340.g, Lus10002355.g, Lus10002739.g, Lus10029585.g,
Lus10029587.g, Lus10002338.g, Lus10019344.g, Lus10030662.g, Lus10002707.g, Lus10018361.g, Lus10042748.g, Lus10039217.g, Lus10014352.g, Lus10034117.g, Lus10005238.g, Lus10005809.g, Lus10011577.g, Lus10024526.g, Lus10030379.g, Lus10041258.g, Lus10006495.g, Lus10026088.g, Lus10016413.g, Lus10018166.g, Lus10012524.g, Lus10040439.g, Lus10038756.g, Lus10023395.g, Lus10008969.g,
Lus10001642.g, Lus10010799.g, Lus10023365.g, Lus10018354.g, Lus10020834.g, Lus10032388.g, Lus10002185.g, Lus10019324.g, Lus10036311.g, Lus10024186.g, Lus10041877.g, Lus10031212.g, Lus10037124.g, Lus10017158.g, Lus10022595.g, Lus10031641.g, Lus10037512.g, Lus10019784.g, Lus10027309.g, Lus10000617.g, Lus10037182.g, Lus10043365.g, Lus10039568.g, Lus10005038.g, Lus10006403.g,
Lus10002294.g, Lus10001815.g, Lus10004648.g, Lus10028679.g, Lus10037706.g, Lus10019124.g, Lus10018369.g, Lus10033524.g, Lus10000791.g, Lus10013850.g, Lus10028255.g, Lus10024165.g, Lus10036481.g, Lus10039570.g, Lus10005924.g, Lus10009181.g, Lus10027627.g, Lus10042442.g, Lus10041674.g, Lus10033513.g, Lus10011583.g, Lus10004255.g, Lus10009834.g, Lus10037115.g, Lus10036967.g,
Lus10018007.g, Lus10027169.g, Lus10036800.g, Lus10037004.g, Lus10029074.g, Lus10023187.g, Lus10009302.g, Lus10023326.g, Lus10026333.g, Lus10017571.g, Lus10030365.g, Lus10041672.g, Lus10013011.g, Lus10002454.g, Lus10003637.g, Lus10002100.g, Lus10042737.g, Lus10007988.g, Lus10006147.g, Lus10037454.g, Lus10015134.g, Lus10013972.g, Lus10005153.g, Lus10028031.g, Lus10014735.g,
Lus10009986.g, Lus10016454.g, Lus10002024.g, Lus10007256.g, Lus10036882.g, Lus10038304.g, Lus10022521.g, Lus10033871.g, Lus10004772.g, Lus10009085.g, Lus10001002.g, Lus10041845.g, Lus10023219.g, Lus10035856.g, Lus10006143.g, Lus10012678.g, Lus10031835.g, Lus10037657.g, Lus10017385.g, Lus10012219.g, Lus10015022.g, Lus10035869.g, Lus10038908.g, Lus10017542.g, Lus10014051.g,
Lus10027968.g, Lus10014258.g, Lus10016559.g, Lus10033057.g, Lus10015906.g, Lus10021238.g, Lus10036453.g, Lus10031769.g, Lus10042511.g, Lus10009961.g, Lus10027301.g, Lus10040669.g, Lus10012794.g, Lus10011004.g, Lus10040804.g, Lus10034916.g, Lus10014476.g, Lus10017078.g, Lus10043471.g, Lus10009373.g, Lus10018604.g, Lus10034695.g, Lus10022064.g, Lus10010528.g, Lus10043082.g,
Lus10001743.g, Lus10008757.g, Lus10010294.g, Lus10038117.g, Lus10019737.g, Lus10017968.g, Lus10017718.g, Lus10019423.g, Lus10020847.g, Lus10010189.g, Lus10000350.g, Lus10025938.g, Lus10027525.g, Lus10032318.g, Lus10020216.g, Lus10012814.g, Lus10014749.g, Lus10020356.g, Lus10006968.g, Lus10036197.g, Lus10005649.g, Lus10002836.g, Lus10018068.g, Lus10012255.g, Lus10024350.g,
Lus10012175.g, Lus10026264.g, Lus10009063.g, Lus10006205.g, Lus10003683.g, Lus10011552.g, Lus10017356.g, Lus10019405.g, Lus10001402.g, Lus10007101.g, Lus10004532.g, Lus10043459.g, Lus10004193.g, Lus10023107.g, Lus10038707.g, Lus10025688.g, Lus10005335.g, Lus10037590.g, Lus10029826.g, Lus10024655.g, Lus10014410.g, Lus10007973.g, Lus10021364.g, Lus10016674.g, Lus10031655.g,
Lus10030956.g, Lus10040418.g, Lus10012229.g, Lus10019789.g, Lus10039806.g, Lus10016151.g, Lus10014110.g, Lus10010007.g, Lus10028290.g, Lus10021090.g, Lus10021067.g, Lus10015919.g, Lus10025675.g, Lus10008882.g, Lus10017060.g, Lus10028751.g, Lus10001934.g, Lus10029591.g, Lus10004401.g, Lus10035441.g, Lus10034781.g, Lus10042800.g, Lus10032735.g, Lus10023488.g, Lus10012256.g,
Lus10033693.g, Lus10012793.g, Lus10007453.g, Lus10037309.g, Lus10016419.g, Lus10027197.g, Lus10042679.g, Lus10012121.g, Lus10000520.g, Lus10035854.g, Lus10028252.g, Lus10035536.g, Lus10007518.g, Lus10014147.g, Lus10033962.g, Lus10003460.g, Lus10030360.g, Lus10016094.g, Lus10042841.g, Lus10020606.g, Lus10012234.g, Lus10011936.g, Lus10001672.g, Lus10042814.g, Lus10021642.g,
Lus10003057.g, Lus10036333.g, Lus10034137.g, Lus10001760.g, Lus10017160.g, Lus10012127.g, Lus10015281.g, Lus10034942.g, Lus10039726.g, Lus10040626.g, Lus10038915.g, Lus10011022.g, Lus10008002.g, Lus10020754.g, Lus10013227.g, Lus10028428.g, Lus10000856.g, Lus10018451.g, Lus10040872.g, Lus10001093.g, Lus10030208.g, Lus10019763.g, Lus10002871.g, Lus10030232.g, Lus10033117.g,
Lus10001918.g, Lus10013355.g, Lus10034543.g, Lus10037816.g, Lus10012051.g, Lus10004852.g, Lus10014640.g, Lus10008937.g, Lus10018335.g, Lus10018147.g, Lus10033510.g, Lus10033850.g, Lus10012655.g, Lus10019852.g, Lus10029398.g, Lus10026729.g, Lus10039245.g, Lus10002182.g, Lus10031450.g, Lus10006845.g, Lus10005504.g, Lus10032807.g, Lus10009807.g, Lus10026207.g, Lus10039915.g,
Lus10031518.g, Lus10021591.g, Lus10016701.g, Lus10023728.g, Lus10034759.g, Lus10028164.g, Lus10041914.g, Lus10034650.g, Lus10020868.g, Lus10021718.g, Lus10013162.g, Lus10029688.g, Lus10003253.g, Lus10034001.g, Lus10023642.g, Lus10015954.g, Lus10041288.g, Lus10006747.g, Lus10018423.g, Lus10012262.g, Lus10011799.g, Lus10012272.g, Lus10011841.g, Lus10012782.g, Lus10002519.g,
Lus10026680.g, Lus10038988.g, Lus10005271.g, Lus10010825.g, Lus10026694.g, Lus10009461.g, Lus10021525.g, Lus10017686.g, Lus10005704.g, Lus10015556.g, Lus10038249.g, Lus10014756.g, Lus10002904.g, Lus10001957.g, Lus10015233.g, Lus10005158.g, Lus10011220.g, Lus10031231.g, Lus10033380.g, Lus10018523.g, Lus10018677.g, Lus10034254.g, Lus10039883.g, Lus10010410.g, Lus10033035.g,
Lus10021747.g, Lus10031540.g, Lus10011224.g, Lus10023393.g, Lus10041155.g, Lus10026967.g, Lus10039002.g, Lus10024530.g, Lus10024916.g, Lus10013494.g, Lus10020798.g, Lus10011699.g, Lus10042460.g, Lus10040371.g, Lus10032754.g, Lus10004785.g, Lus10039467.g, Lus10007884.g, Lus10004169.g, Lus10025793.g, Lus10027454.g, Lus10011300.g, Lus10023291.g, Lus10017608.g, Lus10031308.g,
Lus10023664.g, Lus10022099.g, Lus10001524.g, Lus10002980.g, Lus10001024.g, Lus10022759.g, Lus10036708.g, Lus10018131.g, Lus10012314.g, Lus10039550.g, Lus10042358.g, Lus10004340.g, Lus10014392.g, Lus10002496.g, Lus10041558.g, Lus10008439.g, Lus10010377.g, Lus10039840.g, Lus10021947.g, Lus10002404.g, Lus10023683.g, Lus10025959.g, Lus10008879.g, Lus10038818.g, Lus10000888.g,
Lus10023288.g, Lus10023468.g, Lus10031452.g, Lus10015558.g, Lus10012292.g, Lus10029864.g, Lus10002870.g, Lus10023080.g, Lus10034201.g, Lus10021769.g, Lus10019220.g, Lus10000969.g, Lus10002103.g, Lus10043475.g, Lus10036731.g, Lus10032247.g, Lus10017363.g, Lus10001545.g, Lus10042583.g, Lus10011353.g, Lus10031356.g, Lus10005459.g, Lus10034183.g, Lus10030748.g, Lus10035564.g,
Lus10021939.g, Lus10015588.g, Lus10038030.g, Lus10020458.g, Lus10034844.g, Lus10029194.g, Lus10035139.g, Lus10011051.g, Lus10029712.g, Lus10013420.g, Lus10022182.g, Lus10003246.g, Lus10018464.g, Lus10022688.g, Lus10031120.g, Lus10026768.g, Lus10025733.g, Lus10020690.g, Lus10015529.g, Lus10007932.g, Lus10008521.g, Lus10034747.g, Lus10017341.g, Lus10043308.g, Lus10033208.g,
Lus10039198.g, Lus10032231.g, Lus10012099.g, Lus10021572.g, Lus10008705.g, Lus10024677.g, Lus10017708.g, Lus10034492.g, Lus10041174.g, Lus10006770.g, Lus10016361.g, Lus10018731.g, Lus10029806.g, Lus10019905.g, Lus10008816.g, Lus10005048.g, Lus10017626.g, Lus10017118.g, Lus10034497.g, Lus10025752.g, Lus10024703.g, Lus10030776.g, Lus10040458.g, Lus10038370.g, Lus10016044.g,
Lus10021515.g, Lus10041968.g, Lus10034104.g, Lus10031594.g, Lus10037585.g, Lus10026508.g, Lus10018766.g, Lus10023564.g, Lus10009202.g, Lus10037932.g, Lus10019545.g, Lus10006773.g, Lus10038911.g, Lus10009895.g, Lus10004236.g, Lus10007032.g, Lus10019526.g, Lus10024725.g, Lus10034313.g, Lus10022811.g, Lus10011567.g, Lus10028546.g, Lus10043317.g, Lus10016645.g, Lus10005066.g,
Lus10005982.g, Lus10021867.g, Lus10019496.g, Lus10020322.g, Lus10020475.g, Lus10029360.g, Lus10035284.g, Lus10015471.g, Lus10039719.g, Lus10001838.g, Lus10040447.g, Lus10011576.g, Lus10025686.g, Lus10011154.g, Lus10026979.g, Lus10043184.g, Lus10041016.g, Lus10031235.g, Lus10038489.g, Lus10014471.g, Lus10009968.g, Lus10009655.g, Lus10010385.g, Lus10008951.g, Lus10041297.g,
Lus10039016.g, Lus10039875.g, Lus10003661.g, Lus10018492.g, Lus10008325.g, Lus10018132.g, Lus10031808.g, Lus10029611.g, Lus10007485.g, Lus10037211.g, Lus10029841.g, Lus10018971.g, Lus10004099.g, Lus10040077.g, Lus10039052.g, Lus10015261.g, Lus10035264.g, Lus10028282.g, Lus10005818.g, Lus10018393.g, Lus10031385.g, Lus10026450.g, Lus10042201.g, Lus10010090.g, Lus10021803.g,
Lus10004454.g, Lus10033143.g, Lus10035889.g, Lus10034269.g, Lus10007972.g, Lus10036711.g, Lus10016751.g, Lus10030292.g, Lus10032594.g, Lus10042360.g, Lus10027950.g, Lus10013147.g, Lus10010348.g, Lus10027909.g, Lus10042273.g, Lus10012140.g, Lus10006899.g, Lus10029433.g, Lus10039567.g, Lus10000671.g, Lus10028660.g, Lus10015912.g, Lus10032062.g, Lus10025047.g, Lus10001978.g,
Lus10025041.g, Lus10024037.g, Lus10024276.g, Lus10029455.g, Lus10010786.g, Lus10038894.g, Lus10023496.g, Lus10038451.g, Lus10031049.g, Lus10009879.g, Lus10027500.g, Lus10025803.g, Lus10042942.g, Lus10025673.g, Lus10015373.g, Lus10016141.g, Lus10040525.g, Lus10011232.g, Lus10001111.g, Lus10002815.g, Lus10040944.g, Lus10039080.g, Lus10009744.g, Lus10032249.g, Lus10006209.g,
Lus10026004.g, Lus10028922.g, Lus10018458.g, Lus10020354.g, Lus10001366.g, Lus10015406.g, Lus10011135.g, Lus10027847.g, Lus10037710.g, Lus10040963.g, Lus10015999.g, Lus10031471.g, Lus10005145.g, Lus10019397.g, Lus10023053.g, Lus10026710.g, Lus10020565.g, Lus10032919.g, Lus10025776.g, Lus10041523.g, Lus10003120.g, Lus10006460.g, Lus10002690.g, Lus10002067.g, Lus10002314.g,
Lus10000726.g, Lus10012972.g, Lus10017999.g, Lus10031779.g, Lus10018087.g, Lus10012886.g, Lus10033624.g, Lus10024558.g, Lus10036469.g, Lus10004614.g, Lus10004429.g, Lus10022788.g, Lus10002210.g, Lus10001926.g, Lus10004607.g, Lus10016797.g, Lus10011192.g, Lus10013824.g, Lus10001466.g, Lus10010203.g, Lus10033245.g, Lus10032921.g, Lus10020829.g, Lus10013489.g, Lus10000724.g,
Lus10027622.g, Lus10011373.g, Lus10027192.g, Lus10014222.g, Lus10021832.g, Lus10016617.g, Lus10042225.g, Lus10002921.g, Lus10027690.g, Lus10026826.g, Lus10001674.g, Lus10023423.g, Lus10021448.g, Lus10013179.g, Lus10010150.g, Lus10036837.g, Lus10004489.g, Lus10000964.g, Lus10008863.g, Lus10039047.g, Lus10005766.g, Lus10006164.g, Lus10031877.g, Lus10040495.g, Lus10016244.g

Regulon: Lus10033420.g targets
